Organism: Salipaludibacillus neizhouensis. Proteins placed by automatic annotation (unreviewed entries).

Sub-pathway: heme A from heme O
Step 1 of 1: heme a synthase (EC 1.17.99.9). Genes: ctaA (CR203_02215, A0A3A9KWB9)
  Fe(II)-heme o + 2 A + H2O = Fe(II)-heme a + 2 AH2 [RHEA:63388]

Pathway: heme A biosynthesis (porphyrin-containing compound metabolism) in Salipaludibacillus neizhouensis.
